A KEGG organism pathway
Organism: Eucalyptus grandis (rose gum) (Eukaryotes > Plants > Eudicots > Myrtle family)
The steps and any description are KEGG's general ones. This genome's genes are matched to them by orthology.

Reactions
- 5-Carboxy-2-pentenoyl-CoA => (3S)-3-Hydroxyadipyl-CoA. 5-Carboxy-2-pentenoyl-CoA + H2O <=> (3S)-3-Hydroxyadipyl-CoA (R06942, EC 4.2.1.17). Catalysed by enoyl-CoA hydratase: 104452421.
- (3S)-3-Hydroxyadipyl-CoA => 3-Oxoadipyl-CoA. (3S)-3-Hydroxyadipyl-CoA + NAD+ <=> 3-Oxoadipyl-CoA + NADH + H+ (R06941, EC 1.1.1.157). Catalysed by 3-hydroxybutyryl-CoA dehydrogenase: 104450121.
- Phenylpyruvate <=> L-Phenylalanine. L-Phenylalanine + 2-Oxoglutarate <=> Phenylpyruvate + L-Glutamate (R00694, EC 2.6.1.1, 2.6.1.5, 2.6.1.9). Catalysed by aspartate aminotransferase, chloroplastic: 104437629; tyrosine aminotransferase: 104440927, 104448486, 120288938; histidinol-phosphate aminotransferase: 104453292, 104428021; aspartate aminotransferase, cytoplasmic: 104437758, 104436947, 104436950; aspartate aminotransferase, mitochondrial: 104441383, 104425098; bifunctional aspartate aminotransferase and glutamate/aspartate-prephenate aminotransferase: 104418246, 104418243, 104418244, 104420254, 120286347.
- Phenylpyruvate => 2-Hydroxyphenylacetate. Phenylpyruvate + Oxygen <=> 2-Hydroxyphenylacetate + CO2 (R01372, EC 1.13.11.27). Catalysed by 4-hydroxyphenylpyruvate dioxygenase: 104442261, 104442242, 104442253, 120290330, 120294107.
- Phenylpyruvate <=> 2-Hydroxy-3-phenylpropenoate (R01378, EC 5.3.2.1). Catalysed by phenylpyruvate tautomerase: 104426350, 104426393, 104427838, 104435924, 104426349, 104426351.
- 2-Phenylacetamide => Phenylacetic acid. 2-Phenylacetamide + H2O <=> Phenylacetic acid + Ammonia (R02540, EC 3.5.1.4). Catalysed by amidase: 104418921, 104455512, 104418919, 104418918, 104431569, 108954012, 104431611, 108953906, 104420566, 104432336, 120286064.
- L-Phenylalanine => trans-Cinnamate. L-Phenylalanine <=> trans-Cinnamate + Ammonia (R00697, EC 4.3.1.24). Catalysed by phenylalanine ammonia-lyase: 104421642, 104421783, 104454954, 104438154, 104454225, 104454226, 104454227, 104454228, 104454229, 120289656, 120290387.
- L-Phenylalanine => Phenethylamine. L-Phenylalanine <=> Phenethylamine + CO2 (R00699, EC 4.1.1.28). Catalysed by aromatic-L-amino-acid/L-tryptophan decarboxylase: 104456668, 104425219, 104425218, 104444870.
- Phenethylamine <=> Phenylacetaldehyde. Phenethylamine + Oxygen + H2O <=> Phenylacetaldehyde + Ammonia + Hydrogen peroxide (R02613, EC 1.4.3.21). Catalysed by primary-amine oxidase: 104417758, 104433510, 104417376, 104414845, 104414846, 104417377, 104414847, 104443155, 104441862.

The pathway described above: Phenylalanine metabolism - Eucalyptus grandis (rose gum)
KEGG pathway egr00360
Class: Metabolism > Amino acid metabolism
